A KEGG organism pathway
Organism: Microbacterium betulae (Prokaryotes > Bacteria > Actinomycetota > Microbacterium)
Projected from a reference pathway through KEGG orthologs, so not all of it need apply to this organism.

[Interactions and regulation (reference wiring, genes placed by orthology)]
Orthophosphate is linked to the complex of pstB + pstA + pstC + N8K70_05450 [pstS] (relation type not given).
L-Glutamine is linked to the complex of N8K70_00500 [glnQ] + N8K70_00505 [glnH] (relation type not given).
Lipopolysaccharide is linked to N8K70_05680 [wzm] (relation type not given).
Alkanesulfonate is linked to the complex of N8K70_10310 [ssuB] + N8K70_10300 [ssuC] + N8K70_10305 [ssuA] (relation type not given).
Spermidine/Putrescine is linked to N8K70_01745 [potA] (relation type not given).
Fe3+ is linked to the complex of N8K70_12710 [afuC]/N8K70_15925 [afuC] + N8K70_12715 [afuB]/N8K70_15910 [afuB] + N8K70_12720 [afuA]/N8K70_15915 [afuA]/N8K70_15920 [afuA] (relation type not given).
Molybdate is linked to the complex of N8K70_01115 [modC] + N8K70_01120 [modB] + modA (relation type not given).
L-Cystine is linked to the complex of N8K70_00775 [tcyC] + N8K70_00770 [tcyB] + N8K70_00765 [tcyA] (relation type not given).
L-Glutamate is linked to the complex of N8K70_00865 [gluA]/N8K70_11480 [gluA] + N8K70_11465 [gluD] + N8K70_11470 [gluC] + N8K70_11475 [gluB] (relation type not given).
Maltose/Maltodextrin is linked to the complex of ugpC + N8K70_06490 [malF] + N8K70_06495 [malE] (relation type not given).
Betaine/Choline/L-Proline is linked to the complex of N8K70_07855 [proV] + N8K70_07850 [proW] + N8K70_07845 [proX] (relation type not given).
Betaine/Choline/L-Proline is linked to the complex of N8K70_06535 [opuA] + N8K70_06540 [opuBD]/N8K70_06545 [opuBD] + N8K70_06550 [opuC] (relation type not given).
Galactose oligosaccharide/Cyclomaltodextrin/Maltodextrin is linked to the complex of ugpC + N8K70_06485 [ganQ] (relation type not given).
L-Valine/L-Leucine/L-Isoleucine is linked to the complex of N8K70_00160 [livF]/N8K70_12565 [livF] + N8K70_00155 [livG]/N8K70_12560 [livG] + N8K70_00150 [livM]/N8K70_12555 [livM]/N8K70_14355 [livM] + N8K70_00145 [livH]/N8K70_12550 [livH] + N8K70_00140 [livK]/N8K70_12585 [livK] (relation type not given).
Melibiose/Raffinose/Isomaltotriose is linked to the complex of ugpC + N8K70_06100 [msmG] group (N8K70_06100 [msmG], N8K70_13450 [msmG], N8K70_15490 [msmG], N8K70_16070 [msmG]) + N8K70_06095 [msmF] group (N8K70_06095 [msmF], N8K70_13415 [msmF], N8K70_13455 [msmF], N8K70_15485 [msmF], N8K70_16075 [msmF]) + N8K70_06090 [msmE] group (N8K70_06090 [msmE], N8K70_13420 [msmE], N8K70_13460 [msmE], N8K70_15480 [msmE], N8K70_16080 [msmE]) (relation type not given).
Mannitol/D-Sorbitol is linked to the complex of ugpC + N8K70_15300 [smoG] + N8K70_15305 [smoF] + N8K70_15310 [smoE] (relation type not given).
D-Methionine is linked to the complex of N8K70_00300 [metN]/N8K70_02170 [metN] + N8K70_00305 [metI]/N8K70_02165 [metI] + N8K70_00295 [metQ]/N8K70_02160 [metQ] (relation type not given).
Glycine/L-Alanine/L-Glutamine is linked to the complex of N8K70_14345 [natE] + N8K70_14350 [natA] + N8K70_14360 [natD] + N8K70_14370 [natB] (relation type not given).
Sucrose/Maltose/alpha,alpha-Trehalose is linked to the complex of N8K70_03350 [aglE]/N8K70_04935 [aglE] + ugpC + N8K70_03360 [aglG]/N8K70_04925 [aglG] + N8K70_03355 [aglF]/N8K70_04930 [aglF] (relation type not given).
Oligopeptide is linked to the complex of N8K70_01050 [oppF] group (N8K70_01050 [oppF], N8K70_01840 [oppF], N8K70_02205 [oppF], N8K70_07130 [oppF], N8K70_13910 [oppF], N8K70_15240 [oppF]) + N8K70_04905 [oppD] + N8K70_11400 [oppC] + N8K70_11395 [oppB] + N8K70_11385 [oppA] (relation type not given).
N-Acetyl-D-glucosamine is linked to N8K70_13410 [ngcG] (relation type not given).
Glutathione is linked to the complex of N8K70_07120 [gsiD] + N8K70_07110 [gsiB] (relation type not given).
Cellobiose is linked to the complex of ugpC + N8K70_15205 [cebG] + N8K70_15210 [cebF] + N8K70_15215 [cebE] (relation type not given).
alpha-1,5-L-Arabinobiose/alpha-1,5-L-Arabinotriose/alpha-1,5-L-Arabinotetraose is linked to ugpC (relation type not given).
Chitobiose is linked to the complex of N8K70_04820 [dasC]/N8K70_13210 [dasC] + N8K70_04825 [dasB] + N8K70_04830 [dasA] + ugpC (relation type not given).
Manganese is linked to the complex of N8K70_12575 [mntA] + N8K70_12570 [mntB] + N8K70_12580 [mntC] (relation type not given).
Coelichelin/Fe-enterobactin is linked to the complex of fepB group (fepB, N8K70_00955 [fagD], N8K70_05165 [fagD], N8K70_05380 [fagD], N8K70_09280 [fagD], N8K70_13805 [fagD]) + N8K70_00950 [fepD] group (N8K70_00950 [fepD], N8K70_01180 [fepD], N8K70_05390 [fepD], N8K70_09285 [fepD], N8K70_13810 [fepD]) + N8K70_00940 [fepC] group (N8K70_00940 [fepC], N8K70_01190 [fepC], N8K70_05400 [fepC], N8K70_09295 [fepC], N8K70_13820 [fepC], N8K70_16425 [fepC]) + N8K70_00945 [fepG] group (N8K70_00945 [fepG], N8K70_01185 [fepG], N8K70_05175 [fepG], N8K70_05395 [fepG], N8K70_09290 [fepG], N8K70_13815 [fepG], N8K70_16430 [fepG]) (relation type not given).
D-Glucose/D-Mannose is linked to ugpC (relation type not given).
Adenosine/Inosine/Uridine is linked to the complex of N8K70_05490 [bmpA] + N8K70_05505 [nupC] + N8K70_05495 [nupA] + N8K70_05500 [nupB] (relation type not given).
AI-2/D-Ribose/D-Xylose is linked to the complex of N8K70_06230 [rbsA] + N8K70_06235 [rbsC] + N8K70_06240 [rbsB] (relation type not given).
Biotin is linked to the complex of N8K70_10035 [bioN] + N8K70_10040 [bioM] + N8K70_10045 [bioY] (relation type not given).
Erythritol is linked to the complex of N8K70_13500 [eryE] + N8K70_13495 [eryF] + N8K70_13490 [eryG] (relation type not given).
Biotin is linked to the complex of N8K70_01720 [ecfT]/N8K70_14975 [ecfT] + N8K70_10045 [bioY] (relation type not given).
sn-Glycerol 3-phosphate is linked to the complex of N8K70_14255 [ugpE] + N8K70_14260 [ugpA] + N8K70_14250 [ugpB] (relation type not given).

[Genes]
N8K70_10305: aliphatic sulfonate ABC transporter substrate-binding protein [K15553]
N8K70_10300: ABC transporter permease [K15554]
N8K70_10310: ABC transporter ATP-binding protein [K15555; EC 7.6.2.14]
modA (N8K70_01125): (GenBank) molybdate ABC transporter substrate-binding protein [K02020]
N8K70_01120: ABC transporter permease [K02018]
N8K70_01115: ATP-binding cassette domain-containing protein [K02017; EC 7.3.2.5]
N8K70_12720: ABC transporter substrate-binding protein [K02012]
N8K70_15915: extracellular solute-binding protein [K02012]
N8K70_15920: extracellular solute-binding protein [K02012]
N8K70_12715: iron ABC transporter permease [K02011]
N8K70_15910: iron ABC transporter permease [K02011]
N8K70_12710: ABC transporter ATP-binding protein [K02010; EC 7.2.2.7]
N8K70_15925: ABC transporter ATP-binding protein [K02010; EC 7.2.2.7]
N8K70_01745: ABC transporter ATP-binding protein [K11072; EC 7.6.2.11]
N8K70_07845: glycine betaine ABC transporter substrate-binding protein [K02002]
N8K70_07850: ABC transporter permease subunit [K02001]
N8K70_07855: glycine betaine/L-proline ABC transporter ATP-binding protein [K02000; EC 7.6.2.9]
N8K70_06550: ABC transporter substrate-binding protein [K05845]
N8K70_06540: ABC transporter permease subunit [K05846]
N8K70_06545: ABC transporter permease subunit [K05846]
N8K70_06535: ATP-binding cassette domain-containing protein [K05847; EC 7.6.2.9]
N8K70_06495: extracellular solute-binding protein [K10108]
N8K70_06490: ABC transporter permease subunit [K10109]
ugpC (N8K70_03690): (GenBank) sn-glycerol-3-phosphate ABC transporter ATP-binding protein UgpC [K10112; EC 7.5.2.-]
N8K70_06485: ABC transporter permease subunit [K15772]
N8K70_06090: extracellular solute-binding protein [K10117]
N8K70_13420: extracellular solute-binding protein [K10117]
N8K70_13460: ABC transporter substrate-binding protein [K10117]
N8K70_15480: ABC transporter substrate-binding protein [K10117]
N8K70_16080: extracellular solute-binding protein [K10117]
N8K70_06095: sugar ABC transporter permease [K10118]
N8K70_13415: sugar ABC transporter permease [K10118]
N8K70_13455: sugar ABC transporter permease [K10118]
N8K70_15485: sugar ABC transporter permease [K10118]
N8K70_16075: sugar ABC transporter permease [K10118]
N8K70_06100: carbohydrate ABC transporter permease [K10119]
N8K70_13450: carbohydrate ABC transporter permease [K10119]
N8K70_15490: carbohydrate ABC transporter permease [K10119]
N8K70_16070: carbohydrate ABC transporter permease [K10119]
N8K70_15310: sugar ABC transporter substrate-binding protein [K10227]
N8K70_15305: sugar ABC transporter permease [K10228]
N8K70_15300: carbohydrate ABC transporter permease [K10229]
N8K70_03350: ABC transporter substrate-binding protein [K10232]
N8K70_04935: ABC transporter substrate-binding protein [K10232]
N8K70_03355: sugar ABC transporter permease [K10233]
N8K70_04930: sugar ABC transporter permease [K10233]
N8K70_03360: carbohydrate ABC transporter permease [K10234]
N8K70_04925: carbohydrate ABC transporter permease [K10234]
N8K70_13410: carbohydrate ABC transporter permease [K10202]
N8K70_15215: ABC transporter substrate-binding protein [K10240]
N8K70_15210: sugar ABC transporter permease [K10241]
N8K70_15205: carbohydrate ABC transporter permease [K10242]
N8K70_04830: extracellular solute-binding protein [K17329]
N8K70_04825: sugar ABC transporter permease [K17330]
N8K70_04820: carbohydrate ABC transporter permease [K17331]
N8K70_13210: carbohydrate ABC transporter permease [K17331]
chvE (N8K70_06560): (GenBank) sugar ABC transporter substrate-binding protein [K10546]
chvE (N8K70_11705): (GenBank) sugar ABC transporter substrate-binding protein [K10546]
gguB (N8K70_06570): (GenBank) sugar ABC transporter permease [K10547]
gguB (N8K70_11715): (GenBank) sugar ABC transporter permease [K10547]
gguA (N8K70_06565): (GenBank) sugar ABC transporter ATP-binding protein [K10548; EC 7.5.2.-]
gguA (N8K70_11710): (GenBank) sugar ABC transporter ATP-binding protein [K10548; EC 7.5.2.-]
N8K70_05490: BMP family ABC transporter substrate-binding protein [K07335]
N8K70_05500: ABC transporter permease [K23535]
N8K70_05505: ABC transporter permease [K23536]
N8K70_05495: ABC transporter ATP-binding protein [K23537]
N8K70_06240: sugar ABC transporter substrate-binding protein [K10439]
N8K70_06235: ABC transporter permease [K10440]
N8K70_06230: sugar ABC transporter ATP-binding protein [K10441; EC 7.5.2.7]
N8K70_13490: D-ribose ABC transporter substrate-binding protein [K17202]
N8K70_13495: ABC transporter permease [K17203]
N8K70_13500: sugar ABC transporter ATP-binding protein [K17204]
N8K70_14250: ABC transporter substrate-binding protein [K05813]
N8K70_14260: sugar ABC transporter permease [K05814]
N8K70_14255: carbohydrate ABC transporter permease [K05815]
N8K70_05450: phosphate ABC transporter substrate-binding protein PstS [K02040]
pstC (N8K70_05445): (GenBank) phosphate ABC transporter permease subunit PstC [K02037]
pstA (N8K70_05440): (GenBank) phosphate ABC transporter permease PstA [K02038]
pstB (N8K70_05435): (GenBank) phosphate ABC transporter ATP-binding protein PstB [K02036; EC 7.3.2.1]
N8K70_00505: amino acid ABC transporter substrate-binding protein/permease [K10036]
N8K70_00500: amino acid ABC transporter ATP-binding protein [K10038; EC 7.4.2.1]
N8K70_11475: glutamate ABC transporter substrate-binding protein [K10005]
N8K70_11470: amino acid ABC transporter permease [K10006]
N8K70_11465: amino acid ABC transporter permease [K10007]
N8K70_00865: amino acid ABC transporter ATP-binding protein [K10008; EC 7.4.2.1]
N8K70_11480: amino acid ABC transporter ATP-binding protein [K10008; EC 7.4.2.1]
N8K70_00765: amino acid ABC transporter substrate-binding protein [K02424]
N8K70_00770: amino acid ABC transporter permease [K10009]
N8K70_00775: amino acid ABC transporter ATP-binding protein [K10010; EC 7.4.2.1]
N8K70_00140: ABC transporter substrate-binding protein [K01999]
N8K70_12585: ABC transporter substrate-binding protein [K01999]
N8K70_00145: branched-chain amino acid ABC transporter permease [K01997]
N8K70_12550: branched-chain amino acid ABC transporter permease [K01997]
N8K70_00150: branched-chain amino acid ABC transporter permease [K01998]
N8K70_12555: branched-chain amino acid ABC transporter permease [K01998]
N8K70_14355: branched-chain amino acid ABC transporter permease [K01998]
N8K70_00155: ABC transporter ATP-binding protein [K01995]
N8K70_12560: ABC transporter ATP-binding protein [K01995]
N8K70_00160: ABC transporter ATP-binding protein [K01996]
N8K70_12565: ABC transporter ATP-binding protein [K01996]
N8K70_14370: ABC transporter substrate-binding protein [K11954]
N8K70_14360: branched-chain amino acid ABC transporter permease [K11956]
N8K70_14350: ABC transporter ATP-binding protein [K11957]
N8K70_14345: ABC transporter ATP-binding protein [K11958]
N8K70_00295: MetQ/NlpA family ABC transporter substrate-binding protein [K02073]
N8K70_02160: MetQ/NlpA family ABC transporter substrate-binding protein [K02073]
N8K70_00305: ABC transporter permease [K02072]
N8K70_02165: ABC transporter permease [K02072]
N8K70_00300: ATP-binding cassette domain-containing protein [K02071]
N8K70_02170: ATP-binding cassette domain-containing protein [K02071]
N8K70_11385: ABC transporter substrate-binding protein [K15580]
N8K70_11395: ABC transporter permease [K15581]
N8K70_11400: ABC transporter permease [K15582]
N8K70_01050: ABC transporter ATP-binding protein [K10823]
N8K70_01840: ABC transporter ATP-binding protein [K10823]
N8K70_02205: ABC transporter ATP-binding protein [K10823]
N8K70_04905: ABC transporter ATP-binding protein [K15583]
N8K70_07130: ABC transporter ATP-binding protein [K10823]
N8K70_13910: ABC transporter ATP-binding protein [K10823]
N8K70_15240: ABC transporter ATP-binding protein [K10823]
N8K70_07110: ABC transporter family substrate-binding protein [K13889]
N8K70_07120: ABC transporter permease [K13891]
fepB (N8K70_16440): (GenBank) Fe2+-enterobactin ABC transporter substrate-binding protein [K23185]
N8K70_00955: ABC transporter substrate-binding protein [K25286]
N8K70_05165: iron-siderophore ABC transporter substrate-binding protein [K25286]
N8K70_05380: ABC transporter substrate-binding protein [K25286]
N8K70_09280: iron-siderophore ABC transporter substrate-binding protein [K25286]
N8K70_13805: iron-siderophore ABC transporter substrate-binding protein [K25286]
N8K70_00950: iron chelate uptake ABC transporter family permease subunit [K23186]
N8K70_01180: iron ABC transporter permease [K23186]
N8K70_05390: iron chelate uptake ABC transporter family permease subunit [K23186]
N8K70_09285: iron chelate uptake ABC transporter family permease subunit [K23186]
N8K70_13810: iron ABC transporter permease [K23186]
N8K70_00945: iron chelate uptake ABC transporter family permease subunit [K23187]
N8K70_01185: iron ABC transporter permease [K23187]
N8K70_05175: iron chelate uptake ABC transporter family permease subunit [K23187]
N8K70_05395: iron chelate uptake ABC transporter family permease subunit [K23187]
N8K70_09290: iron chelate uptake ABC transporter family permease subunit [K23187]
N8K70_13815: iron chelate uptake ABC transporter family permease subunit [K23187]
N8K70_16430: iron chelate uptake ABC transporter family permease subunit [K23187]
N8K70_00940: ABC transporter ATP-binding protein [K23188; EC 7.2.2.17, 7.2.2.-]
N8K70_01190: ABC transporter ATP-binding protein [K23188; EC 7.2.2.17, 7.2.2.-]
N8K70_05400: ABC transporter ATP-binding protein [K23188; EC 7.2.2.17, 7.2.2.-]
N8K70_09295: ABC transporter ATP-binding protein [K23188; EC 7.2.2.17, 7.2.2.-]
N8K70_13820: ABC transporter ATP-binding protein [K23188; EC 7.2.2.17, 7.2.2.-]
N8K70_16425: ABC transporter ATP-binding protein [K23188; EC 7.2.2.17, 7.2.2.-]
N8K70_12580: metal ABC transporter substrate-binding protein [K11601]
N8K70_12570: metal ABC transporter permease [K11602]
N8K70_12575: metal ABC transporter ATP-binding protein [K11603; EC 7.2.2.5]
N8K70_10045: biotin transporter BioY [K03523]
N8K70_10035: energy-coupling factor transporter transmembrane protein EcfT [K16783]
N8K70_10040: ABC transporter ATP-binding protein [K16784; EC 7.6.2.-]
N8K70_01720: energy-coupling factor transporter transmembrane component T [K16785]
N8K70_14975: energy-coupling factor transporter transmembrane component T [K16785]
N8K70_05680: ABC transporter permease [K09690]
N8K70_11090: ABC transporter permease [K20460]
N8K70_11095: ABC transporter permease [K20461]
N8K70_11085: ATP-binding cassette domain-containing protein [K20459]
ftsX (N8K70_10790): (GenBank) permease-like cell division protein FtsX [K09811]
ftsE (N8K70_10795): (GenBank) cell division ATP-binding protein FtsE [K09812]
N8K70_01655: ABC transporter ATP-binding protein [K18887]
N8K70_01660: ABC transporter ATP-binding protein [K18888]
cydC (N8K70_01270): (GenBank) thiol reductant ABC exporter subunit CydC [K16014]

The pathway described above: ABC transporters - Microbacterium betulae
KEGG pathway mbet02010
Class: Environmental Information Processing > Membrane transport

The ATP-binding cassette (ABC) transporters form one of the largest known protein families, and are widespread in bacteria, archaea, and eukaryotes. They couple ATP hydrolysis to active transport of a wide variety of substrates such as ions, sugars, lipids, sterols, peptides, proteins, and drugs. The structure of a prokaryotic ABC transporter usually consists of three components; typically two integral membrane proteins each having six transmembrane segments, two peripheral proteins that bind and hydrolyze ATP, and a periplasmic (or lipoprotein) substrate-binding protein. Many of the genes for the three components form operons as in fact observed in many bacterial and archaeal genomes. On the other hand, in a typical eukaryotic ABC transporter, the membrane spanning protein and the ATP-binding protein are fused, forming a multi-domain protein with the membrane-spanning domain (MSD) and the nucleotide-binding domain (NBD).
